Haecon_GEMv07 (haecon-GEM): Beta oxidation of odd-chain fatty acids (mitochondrial)
Organism: Haemonchus contortus
38 reactions and 11 genes.

1. MAR03170
   FAD + heneicosanoyl-CoA -> (2E)-heneicosenoyl-CoA + FADH2  (mitochondria)
   Genes: V3C99_007870 or V3C99_013637

2. MAR03171
   (2E)-heneicosenoyl-CoA + H2O -> 3-hydroxyheneicosanoyl-CoA  (mitochondria)
   Genes: V3C99_004001 and V3C99_005832 and V3C99_013974

3. MAR03172
   3-hydroxyheneicosanoyl-CoA + NAD+ -> 3-oxoheneicosanoyl-CoA + H+ + NADH  (mitochondria)
   Genes: V3C99_005832 and V3C99_009075 and V3C99_018939

4. MAR03173
   3-oxoheneicosanoyl-CoA + CoA -> acetyl-CoA + nonadecanoyl-CoA  (mitochondria)
   Genes: V3C99_000507 and V3C99_002456 and V3C99_005832

5. MAR03174
   FAD + nonadecanoyl-CoA -> (2E)-nonadecenoyl-CoA + FADH2  (mitochondria)
   Genes: V3C99_007870 or V3C99_013637

6. MAR03175
   (2E)-nonadecenoyl-CoA + H2O -> 3-hydroxynonadecanoyl-CoA  (mitochondria)
   Genes: V3C99_004001 and V3C99_005832 and V3C99_013974

7. MAR03176
   3-hydroxynonadecanoyl-CoA + NAD+ -> 3-oxononadecanoyl-CoA + H+ + NADH  (mitochondria)
   Genes: V3C99_005832 and V3C99_009075 and V3C99_018939

8. MAR03177
   3-oxononadecanoyl-CoA + CoA -> acetyl-CoA + heptadecanoyl-CoA  (mitochondria)
   Genes: V3C99_000507 and V3C99_002456 and V3C99_005832

9. MAR03178
   FAD + heptadecanoyl-CoA -> (2E)-heptadecenoyl-CoA + FADH2  (mitochondria)
   Genes: V3C99_007870 or V3C99_013637

10. MAR03179
   (2E)-heptadecenoyl-CoA + H2O -> 3-hydroxyheptadecanoyl-CoA  (mitochondria)
   Genes: V3C99_004001 and V3C99_005832 and V3C99_013974

11. MAR03180
   3-hydroxyheptadecanoyl-CoA + NAD+ -> 3-oxoheptadecanoyl-CoA + H+ + NADH  (mitochondria)
   Genes: V3C99_005832 and V3C99_009075 and V3C99_018939

12. MAR03181
   3-oxoheptadecanoyl-CoA + CoA -> acetyl-CoA + pentadecanoyl-CoA  (mitochondria)
   Genes: V3C99_000507 and V3C99_002456 and V3C99_005832

13. MAR03182
   FAD + pentadecanoyl-CoA -> (2E)-pentadecenoyl-CoA + FADH2  (mitochondria)
   Genes: V3C99_007870 or V3C99_013637

14. MAR03183
   (2E)-pentadecenoyl-CoA + H2O -> 3-hydroxypentadecanoyl-CoA  (mitochondria)
   Genes: V3C99_004001 and V3C99_005832 and V3C99_013974

15. MAR03184
   3-hydroxypentadecanoyl-CoA + NAD+ -> 3-oxopentadecanoyl-CoA + H+ + NADH  (mitochondria)
   Genes: V3C99_005832 and V3C99_009075 and V3C99_018939

16. MAR03185
   3-oxopentadecanoyl-CoA + CoA -> acetyl-CoA + tridecanoyl-CoA  (mitochondria)
   Genes: V3C99_000507 and V3C99_002456 and V3C99_005832

17. MAR03186
   FAD + tridecanoyl-CoA -> (2E)-tridecenoyl-CoA + FADH2  (mitochondria)
   Genes: V3C99_007870 or V3C99_013637

18. MAR03187
   (2E)-tridecenoyl-CoA + H2O -> 3-hydroxytridecanoyl-CoA  (mitochondria)
   Genes: V3C99_004001 and V3C99_005832 and V3C99_013974

19. MAR03188
   3-hydroxytridecanoyl-CoA + NAD+ -> 3-oxotridecanoyl-CoA + H+ + NADH  (mitochondria)
   Genes: V3C99_005832 and V3C99_009075 and V3C99_018939

20. MAR03189
   3-oxotridecanoyl-CoA + CoA -> acetyl-CoA + undecanoyl-CoA  (mitochondria)
   Genes: V3C99_000507 and V3C99_002456 and V3C99_005832

21. MAR03190
   FAD + undecanoyl-CoA -> (2E)-undecenoyl-CoA + FADH2  (mitochondria)
   Genes: V3C99_007870

22. MAR03191
   (2E)-undecenoyl-CoA + H2O -> 3-hydroxyundecanoyl-CoA  (mitochondria)
   Genes: V3C99_004001 and V3C99_005832 and V3C99_013974

23. MAR03192
   3-hydroxyundecanoyl-CoA + NAD+ -> 3-oxoundecanoyl-CoA + H+ + NADH  (mitochondria)
   Genes: V3C99_005832 and V3C99_009075 and V3C99_018939

24. MAR03193
   3-oxoundecanoyl-CoA + CoA -> acetyl-CoA + nonanoyl-CoA  (mitochondria)
   Genes: V3C99_000507 and V3C99_002456 and V3C99_005832

25. MAR03194
   FAD + nonanoyl-CoA -> (2E)-nonenoyl-CoA + FADH2  (mitochondria)
   Genes: V3C99_007870

26. MAR03195
   (2E)-nonenoyl-CoA + H2O -> 3-hydroxynonanoyl-CoA  (mitochondria)
   Genes: V3C99_004001 and V3C99_005832 and V3C99_013974

27. MAR03196
   3-hydroxynonanoyl-CoA + NAD+ -> 3-oxononanoyl-CoA + H+ + NADH  (mitochondria)
   Genes: V3C99_005832 and V3C99_009075 and V3C99_018939

28. MAR03197
   3-oxononanoyl-CoA + CoA -> acetyl-CoA + heptanoyl-CoA  (mitochondria)
   Genes: V3C99_000507 and V3C99_002456 and V3C99_005832

29. MAR03198
   FAD + heptanoyl-CoA -> (2E)-heptenoyl-CoA + FADH2  (mitochondria)
   Genes: V3C99_007870

30. MAR03199
   (2E)-heptenoyl-CoA + H2O -> 3-hydroxyheptanoyl-CoA  (mitochondria)
   Genes: V3C99_004001 and V3C99_005832 and V3C99_013974

31. MAR03200
   3-hydroxyheptanoyl-CoA + NAD+ -> 3-oxoheptanoyl-CoA + H+ + NADH  (mitochondria)
   Genes: V3C99_005832 and V3C99_009075 and V3C99_018939

32. MAR03201
   3-oxoheptanoyl-CoA + CoA -> acetyl-CoA + pentanoyl-CoA  (mitochondria)
   Genes: V3C99_000507 and V3C99_002456 and V3C99_005832

33. MAR03202
   FAD + pentanoyl-CoA -> (2E)-pentenoyl-CoA + FADH2  (mitochondria)
   Genes: V3C99_014903 or V3C99_014905

34. MAR03203
   (2E)-pentenoyl-CoA + H2O -> 3-hydroxypentanoyl-CoA  (mitochondria)
   Genes: V3C99_004001 and V3C99_005832 and V3C99_013974

35. MAR03204
   3-hydroxypentanoyl-CoA + NAD+ -> 3-oxopentanoyl-CoA + H+ + NADH  (mitochondria)
   Genes: V3C99_005832 and V3C99_009075 and V3C99_018939

36. acetyl-CoA:propanoyl-CoA 2-C-acetyltransferase
   3-oxopentanoyl-CoA + CoA -> acetyl-CoA + propanoyl-CoA  (mitochondria)
   Genes: V3C99_000507 and V3C99_002456 and V3C99_005832

37. MAR03396
   (10Z)-heptadecenoyl-CoA + 7 CoA + 6 FAD + 7 H2O + 7 NAD+ -> 7 acetyl-CoA + 6 FADH2 + 7 H+ + 7 NADH + propanoyl-CoA  (mitochondria)

38. MAR03397
   9-heptadecenoyl-CoA + 7 CoA + 6 FAD + 7 H2O + 7 NAD+ -> 7 acetyl-CoA + 6 FADH2 + 7 H+ + 7 NADH + propanoyl-CoA  (mitochondria)

Genes: V3C99_007870, V3C99_013637, V3C99_004001, V3C99_005832, V3C99_013974, V3C99_009075, V3C99_018939, V3C99_000507, V3C99_002456, V3C99_014903, V3C99_014905